Organism: Afipia massiliensis. Proteins placed by automatic annotation (unreviewed entries).

Sub-pathway: lipid IV(A) from (3R)-3-hydroxytetradecanoyl-[acyl-carrier-protein] and UDP-N-acetyl-alpha-D-glucosamine
Step 1 of 6: acyl-[acyl-carrier-protein]--UDP-N-acetylglucosamine O-acyltransferase (EC 2.3.1.129). Genes: lpxA (YH63_019440, A0A4U6BTQ3)
  a (3R)-hydroxyacyl-[ACP] + UDP-N-acetyl-alpha-D-glucosamine = a UDP-3-O-[(3R)-3-hydroxyacyl]-N-acetyl-alpha-D-glucosamine + holo-[ACP] [RHEA:67812]
Step 2 of 6: UDP-3-O-acyl-N-acetylglucosamine deacetylase (EC 3.5.1.108). Genes: lpxC (YH63_012710, A0A4V6BEA2)
  a UDP-3-O-[(3R)-3-hydroxyacyl]-N-acetyl-alpha-D-glucosamine + H2O = a UDP-3-O-[(3R)-3-hydroxyacyl]-alpha-D-glucosamine + acetate [RHEA:67816]
Step 6 of 6: tetraacyldisaccharide 4'-kinase (EC 2.7.1.130). Genes: lpxK (YH63_010130, A0A4U6BQF6)
  a lipid A disaccharide + ATP = a lipid IVA + ADP + H(+) [RHEA:67840]

Pathway: lipid IV(A) biosynthesis (glycolipid biosynthesis) in Afipia massiliensis.
